Teichoic acid biosynthesis in Alkalihalophilus marmarensis DSM 21297

Class: Cell wall biogenesis. Proteins placed by automatic annotation (unreviewed entries).

Member: N-acetylglucosaminyldiphosphoundecaprenol N-acetyl-beta-D-mannosaminyltransferase (EC 2.4.1.187). Genes: A33I_18085 (U6SK94)
  UDP-N-acetyl-alpha-D-mannosamine + N-acetyl-alpha-D-glucosaminyl-di-trans,octa-cis-undecaprenyl diphosphate = N-acetyl-beta-D-mannosaminyl-(1->4)-N-acetyl-alpha-D-glucosaminyl di-trans,octa-cis-undecaprenyl diphosphate + UDP + H(+) [RHEA:16053]
